# sumoylation pathway

Organism: Chinchilla lanigera
Source: Rat Genome Database Pathway Ontology annotations
Evidence codes: ISO sequence orthology

A pathway of protein modification via conjugation with SUMO (small ubiquitin-related modifier). SUMOylation does not target proteins to the proteasome, rather it targets proteins to particular cellular compartments.

Genes annotated directly (3):
- Sumo1 (small ubiquitin like modifier 1): ISO PMID:17486098
- Pias3 (protein inhibitor of activated STAT 3): ISO PMID:17486098
- Ube2i (ubiquitin conjugating enzyme E2 I): ISO PMID:17486098

Identifier: PW:0000416
Parent terms: is a protein modification pathway via conjugation with ubiquitin and ubiqutin-like molecules
